Peptidoglycan biosynthesis in Helicobacter anseris

Class: Cell wall biogenesis. Proteins placed by automatic annotation (unreviewed entries).

Member: D-alanine--D-alanine ligase (EC 6.3.2.4). Genes: ddl (CQA57_01145, A0A3D8JC79)
  2 D-alanine + ATP = D-alanyl-D-alanine + ADP + phosphate + H(+) [RHEA:11224]
Member: UDP-N-acetylmuramate dehydrogenase (EC 1.3.1.98). Genes: murB (CQA57_04305, A0A3D8J8S0)
  UDP-N-acetyl-alpha-D-muramate + NADP(+) = UDP-N-acetyl-3-O-(1-carboxyvinyl)-alpha-D-glucosamine + NADPH + H(+) [RHEA:12248]
Member: glutamate racemase (EC 5.1.1.3). Genes: murI (CQA57_07505, A0A3D8J2X6)
  L-glutamate = D-glutamate [RHEA:12813]
Member: UDP-N-acetylmuramoyl-L-alanine--D-glutamate ligase (EC 6.3.2.9). Genes: murD (CQA57_00665, A0A3D8JBQ6)
  UDP-N-acetyl-alpha-D-muramoyl-L-alanine + D-glutamate + ATP = UDP-N-acetyl-alpha-D-muramoyl-L-alanyl-D-glutamate + ADP + phosphate + H(+) [RHEA:16429]
Member: UDP-N-acetylglucosamine 1-carboxyvinyltransferase (EC 2.5.1.7). Genes: murA (CQA57_07375, A0A3D8J4T5)
  phosphoenolpyruvate + UDP-N-acetyl-alpha-D-glucosamine = UDP-N-acetyl-3-O-(1-carboxyvinyl)-alpha-D-glucosamine + phosphate [RHEA:18681]
Member: UDP-N-acetylmuramate--L-alanine ligase (EC 6.3.2.8). Genes: CQA57_03960 (A0A3D8J9K1)
  UDP-N-acetyl-alpha-D-muramate + L-alanine + ATP = UDP-N-acetyl-alpha-D-muramoyl-L-alanine + ADP + phosphate + H(+) [RHEA:23372]
Member: UDP-N-acetylmuramoyl-L-alanyl-D-glutamate--2,6-diaminopimelate ligase (EC 6.3.2.13). Genes: murE (CQA57_03890, A0A3D8JAN9)
  UDP-N-acetyl-alpha-D-muramoyl-L-alanyl-D-glutamate + meso-2,6-diaminopimelate + ATP = UDP-N-acetyl-alpha-D-muramoyl-L-alanyl-gamma-D-glutamyl-meso-2,6-diaminopimelate + ADP + phosphate + H(+) [RHEA:23676]
Member: peptidoglycan glycosyltransferase (EC 2.4.99.28). Genes: CQA57_00865 (A0A3D8JBZ7)
  [GlcNAc-(1->4)-Mur2Ac(oyl-L-Ala-gamma-D-Glu-L-Lys-D-Ala-D-Ala)](n)-di-trans,octa-cis-undecaprenyl diphosphate + beta-D-GlcNAc-(1->4)-Mur2Ac(oyl-L-Ala-gamma-D-Glu-L-Lys-D-Ala-D-Ala)-di-trans,octa-cis-undecaprenyl diphosphate = [GlcNAc-(1->4)-Mur2Ac(oyl-L-Ala-gamma-D-Glu-L-Lys-D-Ala-D-Ala)](n+1)-di-trans,octa-cis-undecaprenyl diphosphate + di-trans,octa-cis-undecaprenyl diphosphate + H(+) [RHEA:23708]
Member: phospho-N-acetylmuramoyl-pentapeptide-transferase (EC 2.7.8.13). Genes: mraY (CQA57_00660, A0A3D8JCL1)
  UDP-N-acetyl-alpha-D-muramoyl-L-alanyl-gamma-D-glutamyl-meso-2,6-diaminopimeloyl-D-alanyl-D-alanine + di-trans,octa-cis-undecaprenyl phosphate = di-trans,octa-cis-undecaprenyl diphospho-N-acetyl-alpha-D-muramoyl-L-alanyl-D-glutamyl-meso-2,6-diaminopimeloyl-D-alanyl-D-alanine + UMP [RHEA:28386]
Member: undecaprenyldiphospho-muramoylpentapeptide beta-N-acetylglucosaminyltransferase (EC 2.4.1.227). Genes: murG (CQA57_06225, A0A3D8J5R6)
  di-trans,octa-cis-undecaprenyl diphospho-N-acetyl-alpha-D-muramoyl-L-alanyl-D-glutamyl-meso-2,6-diaminopimeloyl-D-alanyl-D-alanine + UDP-N-acetyl-alpha-D-glucosamine = di-trans,octa-cis-undecaprenyl diphospho-[N-acetyl-alpha-D-glucosaminyl-(1->4)]-N-acetyl-alpha-D-muramoyl-L-alanyl-D-glutamyl-meso-2,6-diaminopimeloyl-D-alanyl-D-alanine + UDP + H(+) [RHEA:31227]
Other members. Genes: mviN (CQA57_04010, A0A3D8J8Z6), CQA57_01355 (A0A3D8JBF6)
